Organism: Chlamydomonas reinhardtii
Source: MapMan bin assignment (MapMan 3, JGI v5.5)

Metalloprotease (1):
- CHLRE_17g718500v5 (uncharacterized protein)

MapMan bin: cell > motility > eukaryotes > flagellar adhesion and gamete fusion;protein > degradation
Parent bin: cell > motility > eukaryotes > flagellar adhesion and gamete fusion;protein
Child terms with annotated genes: cell > motility > eukaryotes > flagellar adhesion and gamete fusion;protein > degradation > metalloprotease (1)
